AGORA2 Fusobacterium nucleatum subsp animalis 11 3 2: Thiamine metabolism
Organism: Fusobacterium nucleatum subsp animalis 11 3 2
11 reactions and 15 genes.

reaction | equation | compartment | EC | gene rule | PMID
4-amino-5-hydroxymethyl-2-methylpyrimidine synthetase | 5-amino-1-(5-phospho-D-ribosyl)imidazole + H2O -> 4-Amino-5-hydroxymethyl-2-methylpyrimidine + glycolaldehyde + 0.5 O2 + phosphate | cytosol | - | HMPREF0401_RS05055 | -
hydroxymethylpyrimidine kinase (ATP) | 4-Amino-5-hydroxymethyl-2-methylpyrimidine + ATP -> 4-Amino-2-methyl-5-phosphomethylpyrimidine + ADP + H+ | cytosol | 2.7.1.49 | HMPREF0401_RS05045 | -
phosphomethylpyrimidine kinase | 4-Amino-2-methyl-5-phosphomethylpyrimidine + ATP -> 2-Methyl-4-amino-5-hydroxymethylpyrimidine diphosphate + ADP | cytosol | 2.7.4.7 | 457403.8.1586_18.peg | -
thiamine-phosphate diphosphorylase | 2-Methyl-4-amino-5-hydroxymethylpyrimidine diphosphate + 4-Methyl-5-(2-phosphoethyl)-thiazole + H+ -> Diphosphate + Thiamin monophosphate | cytosol | 2.5.1.3 | HMPREF0401_RS05050 | -
Thiamine-phosphate diphosphorylase | 2-Methyl-4-amino-5-hydroxymethylpyrimidine diphosphate + 4-Methyl-5-[2-(phosphonooxy)ethyl]-1,3-thiazole-2-carboxylate + 2 H+ <-> CO2 + Diphosphate + Thiamin monophosphate | cytosol | - | 457403.8.1579_5.peg or 457403.8.1585_5.peg | -
4-amino-2-methyl-5-phosphomethylpyrimidine synthetase | 5-amino-1-(5-phospho-D-ribosyl)imidazole + H2O + NAD+ -> 4-Amino-2-methyl-5-phosphomethylpyrimidine + 2 Formate + 3 H+ + NADH | cytosol | - | - | -
4-amino-2-methyl-5-phosphomethylpyrimidine synthetase | 5-amino-1-(5-phospho-D-ribosyl)imidazole + S-Adenosyl-L-methionine -> 4-Amino-2-methyl-5-phosphomethylpyrimidine + carbon monoxide + 5-Deoxyadenosine + Formate + 2 H+ + L-methionine | cytosol | - | 457403.8.1584_16.peg | -
Thiazole synthase | 1-deoxy-D-xylulose 5-phosphate + Iminoglycine + Thiocarboxy-[ThiS protein] <-> 2-[(2R,5Z)-2-Carboxy-4-methylthiazol-5(2H)-ylidene]ethyl phosphate + 2 H2O + H+ + [ThiS protein] | cytosol | - | 457403.8.1581.peg | -
thiazole phosphate synthesis | ATP + L-cysteine + 1-deoxy-D-xylulose 5-phosphate + L-tyrosine -> 4-Hydroxy-benzyl alcohol + 4-Methyl-5-(2-phosphoethyl)-thiazole + L-alanine + AMP + CO2 + H2O + H+ + Diphosphate | cytosol | - | unknown gene and HMPREF0401_RS05070 and HMPREF0401_RS01430 and unknown gene and HMPREF0401_RS05065 and HMPREF0401_RS05060 | -
Thiamin Pyrophosphokinase (Ec 2.7.6.2) | ATP + Thiamin -> AMP + H+ + Thiamine diphosphate | cytosol | 2.7.6.2 | HMPREF0401_RS10355 | -
thiaminase | H2O + Thiamin -> 4-Amino-5-hydroxymethyl-2-methylpyrimidine + 4-Methyl-5-(2-hydroxyethyl)-thiazole + H+ | cytosol | 3.5.99.2 | nagB or HMPREF0401_RS10395 | -

Genes: HMPREF0401_RS05055, 457403.8.1584_16.peg, 457403.8.1581.peg, HMPREF0401_RS05045, 457403.8.1586_18.peg, HMPREF0401_RS05070, HMPREF0401_RS01430, HMPREF0401_RS05065, HMPREF0401_RS05060, HMPREF0401_RS10355, nagB, HMPREF0401_RS10395, HMPREF0401_RS05050, 457403.8.1579_5.peg, 457403.8.1585_5.peg